Organism: Zingiber officinale. Proteins placed by automatic annotation (unreviewed entries).

Other members. Genes: ZIOFF_072572 (A0A8J5BVQ5), ZIOFF_068266 (A0A8J5C6T7), ZIOFF_068171 (A0A8J5CGN9), ZIOFF_070316 (A0A8J5ESD7), ZIOFF_063561 (A0A8J5F6Q8), ZIOFF_056196 (A0A8J5FHT3), ZIOFF_055979 (A0A8J5FMX9), ZIOFF_039319 (A0A8J5G331), ZIOFF_039884 (A0A8J5G434), ZIOFF_018448 (A0A8J5HGE9), ZIOFF_017417 (A0A8J5HJL6), ZIOFF_012639 (A0A8J5HKX7), ZIOFF_017180 (A0A8J5HRI7), ZIOFF_002723 (A0A8J5I836), ZIOFF_060495 (A0A8J5KHS2), ZIOFF_060496 (A0A8J5KL81), ZIOFF_035005 (A0A8J5L083), ZIOFF_036201 (A0A8J5L397), ZIOFF_006358 (A0A8J5LVK8), ZIOFF_002065 (A0A8J5M976)

Pathway: 7,8-dihydroneopterin triphosphate biosynthesis (cofactor biosynthesis) in Zingiber officinale.
